Pathway: Endocytosis - Mugil cephalus (flathead mullet)
KEGG pathway mcep04144
Organism: Mugil cephalus (flathead mullet) (Eukaryotes > Animals > Fishes > other Teleostei)
The steps and any description are KEGG's general ones. This genome's genes are matched to them by orthology.
Class: Cellular Processes > Transport and catabolism

## Interactions and regulation (reference wiring, genes placed by orthology)
- tgfbr1b group (tgfbr1b, tgfbr2l, 125016388 [TGFBR2], 125020371 [TGFBR2]) phosphorylates smad2 group (smad2, smad3a, smad3b, 125012238 [SMAD2]).
- The complex of sh3kbp1 + sh3gl2a group (sh3gl2a, sh3gl3a, sh3gl1b, sh3gl3b, sh3glb1a, sh3glb2b, sh3glb2a, 125011127 [SH3GL], 125015972 [SH3GL], 125023715 [SH3GLB1]) + cbl/cblc/125021255 [CBL] binds egfra group (egfra, pdgfra, fgfr2, fgfr3, fgfr4, igf1rb, igf1ra, si:ch211-167j9.5).
- The complex of epn2 group (epn2, epn3a, epn3b, epn1a) + eps15 group (eps15, eps15l1b, 125009294 [EPS15], 125010554 [EPS15]) binds egfra group.
- The complex of clta group (clta, cltb, cltcl1, cltca, 125013273 [CLTC]) + ap2a1 group (ap2a1, ap2b1, ap2s1, 125004917 [AP2A], 125010529 [AP2M1]) binds ehd2b/125013204 [EHD2].
- cbl group (cbl, cblc, nedd4a, nedd4l, mdm2, traf6, rnf41, itcha, itchb, smurf1, smurf2, 125021255 [CBL], 125003825 [SMURF], 124995641 [WWP1]) ubiquitinates egfra group.
- dab2 binds ldlra/ldlrb.
- The complex of grk1a group (grk1a, grk7a, grk7b, grk1b, grk3, grk4, grk5l, grk6, 125017168 [GRK1_7], 124996282 [GRK4_5_6]) + arrb1/125021494 [ARRB] phosphorylates ccr2 group (ccr2, cxcr2, 125018060 [CXCR2], 125010470 [CXCR4], 125018158 [CXCR4]).
- rhoab group (rhoab, rhoca, 125006645 [RHOA], 125011903 [RHOA], 125011912 [RHOA]) binds il2rb/125021858 [IL2RG].
- src/125006668 [SRC] phosphorylates cav1 group (cav1, cav4a, cav2, cav4b, cav3, 125007027 [CAV2]).
- vps45 binds 125006982 [RBSN].
- 125006982 [RBSN] binds rab4a and ehd1a.
- rab4a binds rufy2/rufy1.
- ehd1a binds rab11fip5b group (rab11fip5b, rab11fip1a, rab11fip5a, 125019190 [RAB11FIP1_2_5]).
- rab11fip5b group binds rab11al group (rab11al, 125005239 [RAB11A], 125009100 [RAB11B], 125009476 [RAB11B], 125010544 [RAB11B]).
- chmp5b/chmp5a binds vps4b/vps4a/125008996 [VPS4].
- vps4b/vps4a/125008996 [VPS4] binds vta1.
- chmp7 binds chmp4ba/chmp4c/125021998 [CHMP4A_B].
- chmp4ba/chmp4c/125021998 [CHMP4A_B] binds pdcd6ip.
- chmp1a/chmp1b/125008434 [CHMP1] binds the complex of vps4b/vps4a/125008996 [VPS4] + vta1 and chmp2a/chmp2ba.
- hgs binds stam2.
- mvb12ba/mvb12a/mvb12bb binds pdcd6ip.

## Genes
- pip5k1ba (124997093): phosphatidylinositol-4-phosphate 5-kinase, type I, beta A [K00889; EC 2.7.1.68]
- pip5k1ca (125009346): phosphatidylinositol 4-phosphate 5-kinase type-1 gamma isoform X1 [K00889; EC 2.7.1.68]
- 125011241: 1-phosphatidylinositol-4-phosphate 5-kinase [K00889; EC 2.7.1.68]
- pip5k1bb (125011727): phosphatidylinositol 4-phosphate 5-kinase type-1 beta [K00889; EC 2.7.1.68]
- 125016611: 1-phosphatidylinositol-4-phosphate 5-kinase [K00889; EC 2.7.1.68]
- 125020356: 1-phosphatidylinositol-4-phosphate 5-kinase [K00889; EC 2.7.1.68]
- grk1a (125005513): rhodopsin kinase [K00909; EC 2.7.11.14]
- grk7a (125011205): rhodopsin kinase [K00909; EC 2.7.11.14]
- grk7b (125014068): rhodopsin kinase [K00909; EC 2.7.11.14]
- 125017168: rhodopsin kinase [K00909; EC 2.7.11.14]
- grk1b (125020769): rhodopsin kinase [K00909; EC 2.7.11.14]
- grk3 (124996697): beta-adrenergic receptor kinase 2 [K00910; EC 2.7.11.15]
- pld2 (125021131): phospholipase D1/2 [K01115; EC 3.1.4.4]
- pld1a (125023677): phospholipase D1/2 [K01115; EC 3.1.4.4]
- pld1b (125024461): phospholipase D1/2 [K01115; EC 3.1.4.4]
- dnm1a (124996859): dynamin-1a isoform X1 [K01528; EC 3.6.5.5]
- dnm3a (125009008): dynamin 1/3 [K01528; EC 3.6.5.5]
- dnm3b (125011263): dynamin-3 [K01528; EC 3.6.5.5]
- 125012309: dynamin-1-like isoform X1 [K01528; EC 3.6.5.5]
- 125015016: GTPase HRas [K02833]
- traf6 (125005122): TNF receptor-associated factor 6 [K03175; EC 2.3.2.27]
- 124998280: heat shock 70 kDa protein 1 [K03283]
- 124998282: heat shock 70 kDa protein 1-like [K03283]
- hspa8b (125013395): heat shock protein family A (Hsp70) member 8b [K03283]
- hsc70 (125016095): heat shock cognate 71 kDa protein [K03283]
- 125020785: heat shock cognate 71 kDa protein [K03283]
- hspa8 (125020786): heat shock cognate 71 kDa protein [K03283]
- hspa1b (125023421): heat shock 70 kDa protein-like [K03283]
- ccr2 (125016707): C-C chemokine receptor type 5 [K04180]
- 125010470: C-X-C chemokine receptor type 4 [K04189]
- 125018158: C-X-C chemokine receptor type 4 [K04189]
- 124995993: partitioning defective protein 3 [K04237]
- 125011240: partitioning defective protein 3 [K04237]
- egfra (125010468): epidermal growth factor receptor [K04361; EC 2.7.10.1]
- pdgfra (125009234): platelet-derived growth factor receptor alpha [K04363; EC 2.7.10.1]
- 125016388: TGF-beta receptor type-2 [K04388; EC 2.7.11.30]
- tgfbr2l (125017218): LOW QUALITY PROTEIN: TGF-beta receptor type-2 [K04388; EC 2.7.11.30]
- 125020371: TGF-beta receptor type-2 [K04388; EC 2.7.11.30]
- 125006588: cell division control protein 42 homolog isoform X1 [K04393]
- cdc42l (125016280): cell division cycle 42, like [K04393]
- 125020027: cell division control protein 42 homolog [K04393]
- 125021012: cell division control protein 42 homolog isoform X1 [K04393]
- arrb1 (125014060): beta-arrestin-1 isoform X1 [K04439]
- 125021494: beta-arrestin [K04439]
- smad2 (124996567): mothers against decapentaplegic homolog 2 isoform X1 [K04500]
- 125012238: mothers against decapentaplegic homolog 2 [K04500]
- rhoab (125005026): rho-related GTP-binding protein RhoA-B [K04513]
- 125006645: transforming protein RhoA [K04513]
- rhoca (125007385): ras homolog family member Ca isoform X1 [K04513]
- 125011903: rho-related GTP-binding protein RhoA-D [K04513]
- 125011912: rho-related GTP-binding protein RhoA-C-like [K04513]
- clta (125003816): clathrin light chain A isoform X1 [K04644]
- cltb (125007897): clathrin light chain B [K04645]
- cltcl1 (125011784): clathrin heavy chain 1 isoform X1 [K04646]
- 125013273: clathrin heavy chain 1 isoform X1 [K04646]
- cltca (125021374): clathrin, heavy chain a (Hc) isoform X1 [K04646]
- tgfbr1b (124995619): TGF-beta receptor type-1b [K04674; EC 2.7.11.30]
- smurf1 (124997987): E3 ubiquitin-protein ligase SMURF1 isoform X1 [K04678; EC 2.3.2.26]
- smurf2 (124998153): E3 ubiquitin-protein ligase SMURF2 [K04678; EC 2.3.2.26]
- 125003825: E3 ubiquitin ligase SMURF1/2 [K04678; EC 2.3.2.26]
- zfyve16 (124996700): MAD, mothers against decapentaplegic interacting protein [K04679]
- zfyve9b (125009737): MAD, mothers against decapentaplegic interacting protein [K04679]
- zfyve9a (125010644): MAD, mothers against decapentaplegic interacting protein [K04679]
- stam2 (125017909): signal transducing adaptor molecule [K04705]
- cbl (125012993): E3 ubiquitin-protein ligase CBL [K04707; EC 2.3.2.27]
- 125021255: E3 ubiquitin-protein ligase CBL [K04707; EC 2.3.2.27]
- cxcr2 (125017737): C-X-C chemokine receptor type 2 [K05050]
- 125018060: C-X-C chemokine receptor type 2 [K05050]
- il2rb (124997324): interleukin 2 receptor beta [K05069]
- 125021858: interleukin 2 receptor gamma [K05070]
- igf1rb (125005277): insulin-like growth factor 1b receptor [K05087; EC 2.7.10.1]
- igf1ra (125014422): insulin-like growth factor 1a receptor [K05087; EC 2.7.10.1]
- si:ch211-167j9.5 (125013332): fibroblast growth factor receptor 2 [K05093; EC 2.7.10.1]
- fgfr2 (125018476): fibroblast growth factor receptor 2 isoform X1 [K05093; EC 2.7.10.1]
- fgfr3 (125023542): fibroblast growth factor receptor 3 isoform X1 [K05094; EC 2.7.10.1]
- fgfr4 (125021669): fibroblast growth factor receptor 4 [K05095; EC 2.7.10.1]
- itcha (125006506): E3 ubiquitin-protein ligase Itchy [K05632; EC 2.3.2.26]
- itchb (125022491): E3 ubiquitin-protein ligase Itchy [K05632; EC 2.3.2.26]
- 124995641: NEDD4-like E3 ubiquitin-protein ligase WWP1 [K05633; EC 2.3.2.26]
- 125006668: tyrosine-protein kinase Src [K05704; EC 2.7.10.2]
- src (125013288): proto-oncogene tyrosine-protein kinase Src isoform X1 [K05704; EC 2.7.10.2]
- git1 (125013174): ARF GTPase-activating protein GIT1 isoform X1 [K05737]
- arpc5b (125009759): actin-related protein 2/3 complex subunit 5b [K05754]
- 125010132: actin related protein 2/3 complex, subunit 5 [K05754]
- arpc4 (125006557): actin-related protein 2/3 complex subunit 4 [K05755]
- 125007008: actin related protein 2/3 complex, subunit 4 [K05755]
- arpc3 (124996434): actin-related protein 2/3 complex subunit 3 [K05756]
- zgc:86896 (124997244): actin-related protein 2/3 complex subunit 1A-A [K05757]
- arpc1a (125004297): actin-related protein 2/3 complex subunit 1A [K05757]
- arpc1b (125004661): actin-related protein 2/3 complex subunit 1B [K05757]
- arpc2 (125000560): actin-related protein 2/3 complex subunit 2 [K05758]
- prkci (125010829): protein kinase C iota type [K06069; EC 2.7.11.13]
- pard6a (125015501): partitioning defective 6 homolog alpha [K06093]
- pard6b (125018998): partitioning defective 6 homolog beta [K06093]
- pard6gb (125019875): par-6 family cell polarity regulator gamma B [K06093]
- cav1 (125014964): caveolin-1 [K06278]
- 125010806: transferrin receptor protein 1-like isoform X1 [K06503]
- tfr1b (125024380): transferrin receptor 1b [K06503]
- mdm2 (124999996): E3 ubiquitin-protein ligase Mdm2 [K06643; EC 2.3.2.27]
- 124995791: major histocompatibility complex class I-related gene protein-like [K06751]
- 125019688: major histocompatibility complex class I-related gene protein-like isoform X1 [K06751]
- 125019689: H-2 class I histocompatibility antigen, Q10 alpha chain-like isoform X1 [K06751]
- 125019692: major histocompatibility complex class I-related gene protein-like [K06751]
- 125019693: major histocompatibility complex class I-related gene protein-like [K06751]
- 125019694: major histocompatibility complex class I-related gene protein-like [K06751]
- 125019695: major histocompatibility complex class I-related gene protein-like isoform X1 [K06751]
- 125019696: major histocompatibility complex class I-related gene protein-like [K06751]
- 125019697: hereditary hemochromatosis protein homolog isoform X1 [K06751]
- 125019699: major histocompatibility complex class I-related gene protein-like [K06751]
- 125019701: major histocompatibility complex class I-related gene protein-like [K06751]
- 125019702: major histocompatibility complex class I-related gene protein-like [K06751]
- 125019703: major histocompatibility complex class I-related gene protein-like [K06751]
- 125019705: major histocompatibility complex class I-related gene protein-like [K06751]
- 125019706: major histocompatibility complex class I-related gene protein-like isoform X1 [K06751]
- 125019708: major histocompatibility complex class I-related gene protein-like [K06751]
- 125019709: major histocompatibility complex class I-related gene protein-like isoform X1 [K06751]
- 125019711: major histocompatibility complex class I-related gene protein-like [K06751]
- 125019712: major histocompatibility complex class I-related gene protein-like [K06751]
- 125019713: major histocompatibility complex class I-related gene protein-like [K06751]
- 125019714: major histocompatibility complex class I-related gene protein-like isoform X1 [K06751]
- 125019716: major histocompatibility complex class I-related gene protein-like [K06751]
- 125019717: major histocompatibility complex class I-related gene protein-like [K06751]
- 125019718: major histocompatibility complex class I-related gene protein-like [K06751]
- 125019719: major histocompatibility complex class I-related gene protein-like [K06751]
- 125019720: major histocompatibility complex class I-related gene protein-like [K06751]
- 125019721: major histocompatibility complex class I-related gene protein-like [K06751]
- 125019723: BOLA class I histocompatibility antigen, alpha chain BL3-7-like [K06751]
- 125019724: major histocompatibility complex class I-related gene protein-like [K06751]
- 125019725: major histocompatibility complex class I-related gene protein-like [K06751]
- 125019728: major histocompatibility complex class I-related gene protein-like [K06751]
- 125019729: major histocompatibility complex class I-related gene protein-like [K06751]
- 125019730: major histocompatibility complex class I-related gene protein-like [K06751]
- 125019731: major histocompatibility complex class I-related gene protein-like [K06751]
- 125019732: major histocompatibility complex class I-related gene protein-like [K06751]
- 125019733: major histocompatibility complex class I-related gene protein-like [K06751]
- 125019734: major histocompatibility complex class I-related gene protein-like [K06751]
- 125019926: H-2 class I histocompatibility antigen, Q10 alpha chain-like [K06751]
- 125019927: H-2 class I histocompatibility antigen, Q10 alpha chain-like isoform X1 [K06751]
- 125019928: H-2 class I histocompatibility antigen, Q10 alpha chain-like isoform X1 [K06751]
- 125019931: H-2 class I histocompatibility antigen, Q10 alpha chain-like isoform X1 [K06751]
- 125019932: H-2 class I histocompatibility antigen, Q10 alpha chain-like isoform X1 [K06751]
- 125019934: H-2 class I histocompatibility antigen, Q10 alpha chain-like isoform X1 [K06751]
- 125019935: H-2 class I histocompatibility antigen, Q10 alpha chain-like [K06751]
- 125019937: H-2 class I histocompatibility antigen, L-D alpha chain-like [K06751]
- 125020295: major histocompatibility complex class I-related gene protein-like [K06751]
- 125020301: major histocompatibility complex class I-related gene protein-like [K06751]
- 125020495: major histocompatibility complex class I-related gene protein-like [K06751]
- 125020496: major histocompatibility complex class I-related gene protein-like isoform X1 [K06751]
- 125020558: major histocompatibility complex class I-related gene protein-like isoform X1 [K06751]
- 125020560: class I histocompatibility antigen, F10 alpha chain-like [K06751]
- 125020561: BOLA class I histocompatibility antigen, alpha chain BL3-7-like isoform X1 [K06751]
- 125020562: class I histocompatibility antigen, F10 alpha chain-like [K06751]
- 125020563: class I histocompatibility antigen, F10 alpha chain-like [K06751]
- si:dkey-16l2.16 (124997366): ras-related protein Rab-35 [K07876]
- rab35b (125011999): ras-related protein Rab-35b [K07876]
- rab4a (125005123): Ras-related protein Rab-4A [K07879]
- rab5ab (125016640): RAB5A, member RAS oncogene family, B [K07887]
- rab5aa (125019807): RAB5A, member RAS oncogene family, A [K07887]
- rab5b (125017501): ras-related protein Rab-5B [K07888]
- rab5c (124997719): ras-related protein Rab-5C [K07889]
- 125022721: ras-related protein Rab-5C-like [K07889]
- rab22a (125006247): Ras-related protein Rab-22 [K07891]
- rab31 (125010309): Ras-related protein Rab-22 [K07891]
- si:dkey-13a21.4 (125006431): ras-related protein rab7 [K07897; EC 3.6.5.2]
- 125006633: ras-related protein rab7 [K07897; EC 3.6.5.2]
- 125006775: ras-related protein rab7-like [K07897; EC 3.6.5.2]
- 125009526: ras-related protein Rab-8A [K07901]
- rab8a (125011422): ras-related protein Rab-8A [K07901]
- 125005239: ras-related protein Rab-11A [K07904]
- rab11al (125016483): RAB11a, member RAS oncogene family, like [K07904]
- 125009100: ras-related protein Rab-11B [K07905]
- 125009476: ras-related protein Rab-11B-like [K07905]
- 125010544: ras-related protein Rab-11B-like [K07905]
- arf2a (124997893): ADP-ribosylation factor 2a [K07937]
- arf1 (125010313): ADP-ribosylation factor 1 isoform X1 [K07937]
- arf2b (125022213): ADP-ribosylation factor 2b [K07937]
- 125007030: ADP-ribosylation factor 3 [K07938]
- arf3a (125011178): ADP-ribosylation factor 3a [K07938]
- 125007195: ADP-ribosylation factor 4-like [K07939]
- arf5 (125015019): ADP-ribosylation factor 5 [K07939]
- arf6a (124999588): ADP-ribosylation factor 6a [K07941]
- arf6b (125023721): ADP-ribosylation factor 6b [K07941]
- 124996282: G protein-coupled receptor kinase [K08291; EC 2.7.11.16]
- grk4 (125003763): G protein-coupled receptor kinase [K08291; EC 2.7.11.16]
- grk5l (125011882): G protein-coupled receptor kinase [K08291; EC 2.7.11.16]
- grk6 (125020988): G protein-coupled receptor kinase [K08291; EC 2.7.11.16]
- dnajc6 (125009494): DnaJ homolog subfamily C member 6 [K09526]
- capza1a (125006524): F-actin-capping protein subunit alpha-1a [K10364]
- 125011103: F-actin-capping protein subunit alpha-1-like [K10364]
- 125015423: F-actin-capping protein subunit alpha-2 [K10364]
- capzb (125006921): F-actin-capping protein subunit beta isoform X1 [K10365]
- kif5aa (124996418): kinesin family member 5Aa isoform X1 [K10396; EC 5.6.1.3]
- 125000641: kinesin heavy chain-like [K10396; EC 5.6.1.3]
- kif5ab (125007169): kinesin heavy chain isoform X1 [K10396; EC 5.6.1.3]
- 125010358: kinesin-1 heavy chain [K10396; EC 5.6.1.3]
- 125017216: kinesin heavy chain-like [K10396; EC 5.6.1.3]
- 125024386: kinesin-1 heavy chain-like isoform X1 [K10396; EC 5.6.1.3]
- nedd4a (125005187): E3 ubiquitin-protein ligase NEDD4 [K10591; EC 2.3.2.26]
- sh3gl2a (125003919): endophilin-A [K11247]
- sh3gl3a (125005759): endophilin-A [K11247]
- sh3gl1b (125008960): endophilin-A [K11247]
- 125011127: endophilin-A [K11247]
- sh3gl3b (125015308): endophilin-A [K11247]
- 125015972: endophilin-A [K11247]
- sh3glb1a (124995585): endophilin-B1a [K11248]
- 125023715: endophilin-B1 [K11248]
- ap2a1 (124997757): AP-2 complex subunit alpha-2 isoform X1 [K11824]
- 125004917: AP-2 complex subunit alpha-2 isoform X1 [K11824]
- ap2b1 (125021071): AP-2 complex subunit beta-1 [K11825]
- 125010529: AP-2 complex subunit mu-1 [K11826]
- ap2s1 (125013151): AP-2 complex subunit sigma-1 [K11827]
- usp8 (125005651): ubiquitin carboxyl-terminal hydrolase 8 isoform X1 [K11839; EC 3.4.19.12]
- 125012850: STAM-binding protein-like A [K11866; EC 3.4.19.12]
- rnf41 (124995444): E3 ubiquitin-protein ligase NRDP1 [K11981; EC 2.3.2.27]
- hgs (124997556): hepatocyte growth factor-regulated tyrosine kinase substrate [K12182]
- tsg101a (125014671): tumor susceptibility 101a [K12183]
- vps28 (125019653): vacuolar protein sorting-associated protein 28 homolog [K12184]
- vps37c (125004200): vacuolar protein sorting-associated protein 37C isoform X1 [K12185]
- vps37a (125004592): vacuolar protein sorting-associated protein 37A isoform X1 [K12185]
- vps37ba (125012394): VPS37B subunit of ESCRT-I A [K12185]
- vps37d (125021178): vacuolar protein sorting-associated protein 37D [K12185]
- mvb12ba (124996686): ESCRT-I complex subunit MVB12 [K12186]
- mvb12a (125004178): ESCRT-I complex subunit MVB12 [K12186]
- mvb12bb (125012875): ESCRT-I complex subunit MVB12 [K12186]
- snf8 (125022466): vacuolar-sorting protein SNF8 [K12188]
- vps25 (125021925): vacuolar protein-sorting-associated protein 25 [K12189]
- vps36 (125021095): vacuolar protein-sorting-associated protein 36 [K12190]
- chmp2a (125022907): charged multivesicular body protein 2A [K12191]
- chmp2ba (125017562): charged multivesicular body protein 2Ba [K12192]
- chmp3 (125023210): charged multivesicular body protein 3 [K12193]
- chmp4ba (125007273): charged multivesicular body protein 4B [K12194]
- 125021998: charged multivesicular body protein 4b-like [K12194]
- 124997903: charged multivesicular body protein 6-like [K12195]
- chmp6b (125022661): charged multivesicular body protein 6 [K12195]
- 125008996: vacuolar protein-sorting-associated protein 4 [K12196]
- vps4b (125010406): vacuolar protein-sorting-associated protein 4 [K12196]
- vps4a (125015076): vacuolar protein-sorting-associated protein 4 [K12196]
- 125008434: charged multivesicular body protein 1b-like [K12197]
- chmp1a (125015085): charged multivesicular body protein 1A [K12197]
- chmp1b (125020830): charged multivesicular body protein 1B [K12197]
- chmp5b (124995533): charged multivesicular body protein 5 [K12198]
- chmp5a (125010719): charged multivesicular body protein 5 [K12198]
- vta1 (124998896): vacuolar protein sorting-associated protein VTA1 [K12199]
- pdcd6ip (125019970): programmed cell death 6-interacting protein isoform X1 [K12200]
- 125013204: EH domain-containing protein 2 [K12469]
- ehd2b (125013754): EH domain-containing protein 2 [K12469]
- sh3kbp1 (124995524): SH3 domain-containing kinase-binding protein 1 [K12470]
- epn2 (124997608): epsin [K12471]
- epn3a (124997720): epsin [K12471]
- epn3b (125000018): epsin [K12471]
- epn1a (125016116): epsin [K12471]
- eps15 (125009119): epidermal growth factor receptor substrate 15 [K12472]
- 125009294: epidermal growth factor receptor substrate 15 [K12472]
- eps15l1b (125010258): epidermal growth factor receptor substrate 15 [K12472]
- 125010554: epidermal growth factor receptor substrate 15 [K12472]
- ldlra (124997883): low-density lipoprotein receptor [K12473]
- ldlrb (125004322): low-density lipoprotein receptor [K12473]
- dab2 (124996753): disabled homolog 2 [K12475]
- ehd4 (125023616): EH domain-containing protein 4 [K12477]
- eea1 (125014425): early endosome antigen 1 [K12478]
- vps45 (125019447): vacuolar protein sorting-associated protein 45 [K12479]
- rabep1 (125021123): Rab GTPase-binding effector protein 1 [K12480]
- 125006982: rabenosyn-5 [K12481]
- rufy2 (125004942): RUN and FYVE domain-containing protein 1/2 [K12482]
- rufy1 (125007944): RUN and FYVE domain-containing protein 1/2 [K12482]
- ehd1a (125007951): EH domain-containing protein 1A [K12483]
- rab11fip5b (125008269): Rab11 family-interacting protein 1/2/5 [K12484]
- rab11fip1a (125011617): Rab11 family-interacting protein 1/2/5 [K12484]
- 125019190: Rab11 family-interacting protein 1/2/5 [K12484]
- rab11fip5a (125023619): Rab11 family-interacting protein 1/2/5 [K12484]
- rab11fip4a (124998426): Rab11 family-interacting protein 3/4 [K12485]
- rab11fip4b (125004296): Rab11 family-interacting protein 3/4 [K12485]
- rab11fip3 (125022145): Rab11 family-interacting protein 3/4 [K12485]
- 125000186: stromal membrane-associated protein [K12486]
- smap1 (125018736): stromal membrane-associated protein [K12486]
- smap2 (125020083): stromal membrane-associated protein [K12486]
- git2b (124997126): G protein-coupled receptor kinase interactor 2 [K12487]
- git2a (125012136): G protein-coupled receptor kinase interactor 2 [K12487]
- asap1b (124995525): Arf-GAP with SH3 domain, ANK repeat and PH domain-containing protein [K12488]
- asap2b (124998875): Arf-GAP with SH3 domain, ANK repeat and PH domain-containing protein [K12488]
- unm_sa1614 (125006261): Arf-GAP with SH3 domain, ANK repeat and PH domain-containing protein [K12488]
- asap2a (125023297): Arf-GAP with SH3 domain, ANK repeat and PH domain-containing protein [K12488]
- asap3 (125023410): Arf-GAP with SH3 domain, ANK repeat and PH domain-containing protein [K12488]
- 125006599: arf-GAP with coiled-coil, ANK repeat and PH domain-containing protein 3-like isoform X1 [K12489]
- 125007880: arf-GAP with coiled-coil, ANK repeat and PH domain-containing protein 3-like isoform X1 [K12489]
- 125009670: arf-GAP with coiled-coil, ANK repeat and PH domain-containing protein 2-like isoform X1 [K12489]
- acap1 (125011218): arf-GAP with coiled-coil, ANK repeat and PH domain-containing protein 1 [K12489]
- zgc:162872 (125013089): BAR_ACAPs and ArfGap_ACAP domain-containing protein [K12489]
- arap3 (125008055): Arf-GAP with Rho-GAP domain, ANK repeat and PH domain-containing protein 3 [K12490]
- agap1 (125000643): Arf-GAP with GTPase, ANK repeat and PH domain-containing protein 1/3/4/5/6/9/11 [K12491]
- agap3 (125010316): Arf-GAP with GTPase, ANK repeat and PH domain-containing protein 1/3/4/5/6/9/11 [K12491]
- arfgap1 (125006583): ADP-ribosylation factor GTPase-activating protein 1 [K12492]
- arfgap3 (125000205): ADP-ribosylation factor GTPase-activating protein 2/3 [K12493]
- arfgap2 (125005229): ADP-ribosylation factor GTPase-activating protein 2/3 [K12493]
- 124996598: PH and SEC7 domain-containing protein 4 [K12494]
- 124998655: IQ motif and SEC7 domain-containing protein [K12495]
- iqsec3a (124999905): IQ motif and SEC7 domain-containing protein [K12495]
- 125003515: IQ motif and SEC7 domain-containing protein [K12495]
- iqsec1b (125006204): IQ motif and SEC7 domain-containing protein [K12495]
- iqsec2b (125007938): IQ motif and SEC7 domain-containing protein [K12495]
- iqsec3b (125015355): IQ motif and SEC7 domain-containing protein [K12495]
- bin1b (125000654): amphiphysin [K12562]
- amph (125010905): amphiphysin [K12562]
- bin1a (125017335): amphiphysin [K12562]
- 125007027: caveolin 2 [K12958]
- cav4a (125007179): caveolin-2 [K12958]
- cav2 (125015428): caveolin-2 [K12958]
- cav4b (125018710): caveolin-2 [K12958]
- cav3 (125006795): caveolin-3 [K12959]
- nedd4l (124996466): E3 ubiquitin-protein ligase NEDD4-like [K13305; EC 2.3.2.26]
- rtbdn (124998306): retbindin [K13649]
- folr (125013390): folate receptor [K13649]
- pip5kl1 (124996941): phosphatidylinositol 4-phosphate 5-kinase-like protein 1 [K13712; EC 2.7.1.68]
- chmp7 (125012467): charged multivesicular body protein 7 [K15053]
- zgc:101810 (125011443): actin-related protein 2 [K17260]
- 125018671: actin-related protein 2 isoform X1 [K17260]
- 125007256: Arf-GAP with GTPase, ANK repeat and PH domain-containing protein 2 [K17848]
- agap2 (125013477): Arf-GAP with GTPase, ANK repeat and PH domain-containing protein 2 [K17848]
- 125005780: sorting nexin-1/2 [K17917]
- snx2 (125012787): sorting nexin-1/2 [K17917]
- snx1a (125014569): sorting nexin-1/2 [K17917]
- snx3 (124999057): sorting nexin-3/12 [K17918]
- snx12 (125021270): sorting nexin-3/12 [K17918]
- si:dkey-28n18.9 (125006234): sorting nexin-5/6/32 [K17920]
- snx5 (125019158): sorting nexin-5/6/32 [K17920]
- snx6 (125024074): sorting nexin-5/6/32 [K17920]
- 125013318: Arf-GAP with Rho-GAP domain, ANK repeat and PH domain-containing protein 1 [K18439]
- arap2 (125020941): Arf-GAP with Rho-GAP domain, ANK repeat and PH domain-containing protein 2 [K18440]
- 125021781: Arf-GAP with Rho-GAP domain, ANK repeat and PH domain-containing protein 2 [K18440]
- 124997271: cytohesin [K18441]
- 124997941: cytohesin [K18441]
- cyth1a (124998195): cytohesin [K18441]
- cyth4b (125004313): cytohesin [K18441]
- cyth2 (125016871): cytohesin [K18441]
- cyth3a (125022479): cytohesin [K18441]
- cyth1b (125022761): cytohesin [K18441]
- arfgef1 (124995588): brefeldin A-inhibited guanine nucleotide-exchange protein [K18442]
- arfgef2 (125018914): brefeldin A-inhibited guanine nucleotide-exchange protein [K18442]
- gbf1 (125018692): Golgi-specific brefeldin A-resistance guanine nucleotide exchange factor 1 [K18443]
- wash1 (125014587): WASH complex subunit 1 [K18461]
- washc2c (125019122): WASH complex subunit 2 [K18462]
- washc3 (124999965): WASH complex subunit 3 [K18463]
- washc5 (125016667): WASH complex subunit 5 [K18464]
- washc4 (125014761): WASH complex subunit 4 [K18465]
- vps26a (125005091): vacuolar protein sorting-associated protein 26A/B [K18466]
- 125013073: vacuolar protein sorting-associated protein 26A/B [K18466]
- vps26bl (125021106): vacuolar protein sorting-associated protein 26A/B [K18466]
- vps29 (125023399): vacuolar protein sorting-associated protein 29 [K18467]
- vps35 (125005200): vacuolar protein sorting-associated protein 35 [K18468]
- actr3b (124995467): actin-related protein 3B isoform X1 [K18584]
- 125000957: actin-related protein 3 [K18584]
- actr3 (125017460): actin-related protein 3 [K18584]
- prkcz (125019254): protein kinase C zeta type isoform X1 [K18952; EC 2.7.11.13]
- spartb (125013975): spartin [K19366]
- sparta (125021795): spartin [K19366]
- spg21 (125005674): maspardin [K19367]
- zfyve27 (125004423): protrudin [K19368]
- wipf2b (124998250): WAS/WASL-interacting protein [K19475]
- wipf2a (125003699): WAS/WASL-interacting protein [K19475]
- wipf1b (125018656): WAS/WASL-interacting protein [K19475]
- wipf3 (125020086): WAS/WASL-interacting protein [K19475]
- ist1 (125005503): vacuolar protein sorting-associated protein IST1 [K19476]
- sh3glb2b (124996366): endophilin-B2 [K21269]
- sh3glb2a (125011646): endophilin-B2 [K21269]
- cblc (125016530): E3 ubiquitin-protein ligase CBL-C [K22518; EC 2.3.2.27]
- dnm2a (124998034): dynamin 2 [K23484; EC 3.6.5.5]
- 125003903: dynamin 2 [K23484; EC 3.6.5.5]
- smad3a (125005272): mothers against decapentaplegic homolog 3a [K23605]
- smad3b (125014785): mothers against decapentaplegic homolog 3b [K23605]
- waslb (124999828): WASP like actin nucleation promoting factor b isoform X1 [K23612]
- si:dkey-197j19.6 (125006294): neural Wiskott-Aldrich syndrome protein [K23612]
- wasla (125015340): WASP like actin nucleation promoting factor a isoform X1 [K23612]
- chmp4c (124996072): charged multivesicular body protein 4C [K24782]
